Organism: Fragaria vesca
Source: PlantRegMap
Method: promoter scan with the factor's binding motif, no further support

Genes with the motif in their promoter (526):
gene00093-v1.0-hybrid gene00100-v1.0-hybrid gene00197-v1.0-hybrid gene00214-v1.0-hybrid gene00340-v1.0-hybrid gene00464-v1.0-hybrid gene00563-v1.0-hybrid gene00579-v1.0-hybrid gene00671-v1.0-hybrid gene00726-v1.0-hybrid gene00775-v1.0-hybrid gene00792-v1.0-hybrid gene00848-v1.0-hybrid gene00965-v1.0-hybrid gene01055-v1.0-hybrid gene01061-v1.0-hybrid gene01298-v1.0-hybrid gene01330-v1.0-hybrid gene01379-v1.0-hybrid gene01451-v1.0-hybrid gene01452-v1.0-hybrid gene01670-v1.0-hybrid gene01715-v1.0-hybrid gene01741-v1.0-hybrid gene01794-v1.0-hybrid
gene01871-v1.0-hybrid gene01919-v1.0-hybrid gene01952-v1.0-hybrid gene02100-v1.0-hybrid gene02102-v1.0-hybrid gene02127-v1.0-hybrid gene02259-v1.0-hybrid gene02397-v1.0-hybrid gene02472-v1.0-hybrid gene02688-v1.0-hybrid gene03133-v1.0-hybrid gene03207-v1.0-hybrid gene03370-v1.0-hybrid gene03467-v1.0-hybrid gene03478-v1.0-hybrid gene03479-v1.0-hybrid gene03686-v1.0-hybrid gene03689-v1.0-hybrid gene03690-v1.0-hybrid gene03797-v1.0-hybrid gene03868-v1.0-hybrid gene03964-v1.0-hybrid gene04288-v1.0-hybrid gene04373-v1.0-hybrid gene04374-v1.0-hybrid
gene04384-v1.0-hybrid gene04385-v1.0-hybrid gene04389-v1.0-hybrid gene04402-v1.0-hybrid gene04501-v1.0-hybrid gene04510-v1.0-hybrid gene04570-v1.0-hybrid gene04781-v1.0-hybrid gene04795-v1.0-hybrid gene04813-v1.0-hybrid gene04825-v1.0-hybrid gene04843-v1.0-hybrid gene04871-v1.0-hybrid gene04900-v1.0-hybrid gene05012-v1.0-hybrid gene05053-v1.0-hybrid gene05093-v1.0-hybrid gene05122-v1.0-hybrid gene05123-v1.0-hybrid gene05129-v1.0-hybrid gene05174-v1.0-hybrid gene05204-v1.0-hybrid gene05224-v1.0-hybrid gene05259-v1.0-hybrid gene05265-v1.0-hybrid
gene05283-v1.0-hybrid gene05318-v1.0-hybrid gene05328-v1.0-hybrid gene05479-v1.0-hybrid gene05486-v1.0-hybrid gene05549-v1.0-hybrid gene05652-v1.0-hybrid gene05659-v1.0-hybrid gene05768-v1.0-hybrid gene05868-v1.0-hybrid gene05880-v1.0-hybrid gene05980-v1.0-hybrid gene06052-v1.0-hybrid gene06101-v1.0-hybrid gene06113-v1.0-hybrid gene06115-v1.0-hybrid gene06303-v1.0-hybrid gene06387-v1.0-hybrid gene06425-v1.0-hybrid gene06494-v1.0-hybrid gene06603-v1.0-hybrid gene06627-v1.0-hybrid gene06731-v1.0-hybrid gene06763-v1.0-hybrid gene06805-v1.0-hybrid
gene06844-v1.0-hybrid gene06884-v1.0-hybrid gene06885-v1.0-hybrid gene06893-v1.0-hybrid gene06894-v1.0-hybrid gene06928-v1.0-hybrid gene07566-v1.0-hybrid gene07584-v1.0-hybrid gene07596-v1.0-hybrid gene07622-v1.0-hybrid gene07664-v1.0-hybrid gene07709-v1.0-hybrid gene07742-v1.0-hybrid gene07868-v1.0-hybrid gene07871-v1.0-hybrid gene07921-v1.0-hybrid gene08110-v1.0-hybrid gene08218-v1.0-hybrid gene08287-v1.0-hybrid gene08332-v1.0-hybrid gene08511-v1.0-hybrid gene08573-v1.0-hybrid gene08705-v1.0-hybrid gene08726-v1.0-hybrid gene08763-v1.0-hybrid
gene08963-v1.0-hybrid gene09022-v1.0-hybrid gene09023-v1.0-hybrid gene09055-v1.0-hybrid gene09291-v1.0-hybrid gene09387-v1.0-hybrid gene09487-v1.0-hybrid gene09548-v1.0-hybrid gene09567-v1.0-hybrid gene09594-v1.0-hybrid gene09597-v1.0-hybrid gene09598-v1.0-hybrid gene09651-v1.0-hybrid gene09664-v1.0-hybrid gene09799-v1.0-hybrid gene09898-v1.0-hybrid gene10014-v1.0-hybrid gene10058-v1.0-hybrid gene10393-v1.0-hybrid gene10584-v1.0-hybrid gene10587-v1.0-hybrid gene10597-v1.0-hybrid gene10753-v1.0-hybrid gene10806-v1.0-hybrid gene10812-v1.0-hybrid
gene11022-v1.0-hybrid gene11032-v1.0-hybrid gene11033-v1.0-hybrid gene11177-v1.0-hybrid gene11305-v1.0-hybrid gene11308-v1.0-hybrid gene11310-v1.0-hybrid gene11458-v1.0-hybrid gene11620-v1.0-hybrid gene11761-v1.0-hybrid gene11766-v1.0-hybrid gene11767-v1.0-hybrid gene11825-v1.0-hybrid gene11913-v1.0-hybrid gene11931-v1.0-hybrid gene11937-v1.0-hybrid gene11961-v1.0-hybrid gene11972-v1.0-hybrid gene12032-v1.0-hybrid gene12044-v1.0-hybrid gene12097-v1.0-hybrid gene12144-v1.0-hybrid gene12194-v1.0-hybrid gene12250-v1.0-hybrid gene12319-v1.0-hybrid
gene12360-v1.0-hybrid gene12411-v1.0-hybrid gene12459-v1.0-hybrid gene12473-v1.0-hybrid gene12480-v1.0-hybrid gene12525-v1.0-hybrid gene12678-v1.0-hybrid gene12728-v1.0-hybrid gene12833-v1.0-hybrid gene13080-v1.0-hybrid gene13205-v1.0-hybrid gene13225-v1.0-hybrid gene13237-v1.0-hybrid gene13258-v1.0-hybrid gene13513-v1.0-hybrid gene13518-v1.0-hybrid gene13588-v1.0-hybrid gene13636-v1.0-hybrid gene13639-v1.0-hybrid gene13753-v1.0-hybrid gene13846-v1.0-hybrid gene13847-v1.0-hybrid gene13849-v1.0-hybrid gene13858-v1.0-hybrid gene13947-v1.0-hybrid
gene13952-v1.0-hybrid gene13960-v1.0-hybrid gene14014-v1.0-hybrid gene14100-v1.0-hybrid gene14102-v1.0-hybrid gene14185-v1.0-hybrid gene14229-v1.0-hybrid gene14253-v1.0-hybrid gene14379-v1.0-hybrid gene14576-v1.0-hybrid gene14636-v1.0-hybrid gene14707-v1.0-hybrid gene14718-v1.0-hybrid gene14735-v1.0-hybrid gene14736-v1.0-hybrid gene14784-v1.0-hybrid gene14802-v1.0-hybrid gene14829-v1.0-hybrid gene14969-v1.0-hybrid gene15051-v1.0-hybrid gene15061-v1.0-hybrid gene15068-v1.0-hybrid gene15115-v1.0-hybrid gene15269-v1.0-hybrid gene15309-v1.0-hybrid
gene15418-v1.0-hybrid gene15510-v1.0-hybrid gene15522-v1.0-hybrid gene15523-v1.0-hybrid gene15710-v1.0-hybrid gene15716-v1.0-hybrid gene15721-v1.0-hybrid gene15798-v1.0-hybrid gene15811-v1.0-hybrid gene15849-v1.0-hybrid gene16090-v1.0-hybrid gene16444-v1.0-hybrid gene16525-v1.0-hybrid gene16526-v1.0-hybrid gene16587-v1.0-hybrid gene16660-v1.0-hybrid gene16661-v1.0-hybrid gene16837-v1.0-hybrid gene16861-v1.0-hybrid gene16895-v1.0-hybrid gene16947-v1.0-hybrid gene16982-v1.0-hybrid gene17001-v1.0-hybrid gene17018-v1.0-hybrid gene17019-v1.0-hybrid
gene17060-v1.0-hybrid gene17097-v1.0-hybrid gene17146-v1.0-hybrid gene17275-v1.0-hybrid gene17342-v1.0-hybrid gene17545-v1.0-hybrid gene17669-v1.0-hybrid gene17704-v1.0-hybrid gene17716-v1.0-hybrid gene17725-v1.0-hybrid gene17857-v1.0-hybrid gene17903-v1.0-hybrid gene17904-v1.0-hybrid gene18008-v1.0-hybrid gene18123-v1.0-hybrid gene18303-v1.0-hybrid gene18305-v1.0-hybrid gene18315-v1.0-hybrid gene18360-v1.0-hybrid gene18415-v1.0-hybrid gene18460-v1.0-hybrid gene18508-v1.0-hybrid gene18569-v1.0-hybrid gene18811-v1.0-hybrid gene18825-v1.0-hybrid
gene18879-v1.0-hybrid gene18881-v1.0-hybrid gene18922-v1.0-hybrid gene18944-v1.0-hybrid gene19070-v1.0-hybrid gene19192-v1.0-hybrid gene19205-v1.0-hybrid gene19211-v1.0-hybrid gene19221-v1.0-hybrid gene19438-v1.0-hybrid gene19457-v1.0-hybrid gene19458-v1.0-hybrid gene19758-v1.0-hybrid gene19854-v1.0-hybrid gene19896-v1.0-hybrid gene19932-v1.0-hybrid gene19933-v1.0-hybrid gene19950-v1.0-hybrid gene19992-v1.0-hybrid gene20005-v1.0-hybrid gene20014-v1.0-hybrid gene20116-v1.0-hybrid gene20119-v1.0-hybrid gene20175-v1.0-hybrid gene20222-v1.0-hybrid
gene20250-v1.0-hybrid gene20251-v1.0-hybrid gene20254-v1.0-hybrid gene20295-v1.0-hybrid gene20317-v1.0-hybrid gene20381-v1.0-hybrid gene20436-v1.0-hybrid gene20443-v1.0-hybrid gene20475-v1.0-hybrid gene20545-v1.0-hybrid gene20556-v1.0-hybrid gene20574-v1.0-hybrid gene20696-v1.0-hybrid gene20728-v1.0-hybrid gene20738-v1.0-hybrid gene20756-v1.0-hybrid gene20849-v1.0-hybrid gene21068-v1.0-hybrid gene21154-v1.0-hybrid gene21171-v1.0-hybrid gene21239-v1.0-hybrid gene21376-v1.0-hybrid gene21435-v1.0-hybrid gene21458-v1.0-hybrid gene21533-v1.0-hybrid
gene21544-v1.0-hybrid gene21545-v1.0-hybrid gene21649-v1.0-hybrid gene21650-v1.0-hybrid gene21725-v1.0-hybrid gene21749-v1.0-hybrid gene21759-v1.0-hybrid gene21819-v1.0-hybrid gene21939-v1.0-hybrid gene22002-v1.0-hybrid gene22019-v1.0-hybrid gene22081-v1.0-hybrid gene22139-v1.0-hybrid gene22144-v1.0-hybrid gene22147-v1.0-hybrid gene22240-v1.0-hybrid gene22241-v1.0-hybrid gene22562-v1.0-hybrid gene22634-v1.0-hybrid gene22735-v1.0-hybrid gene22786-v1.0-hybrid gene22805-v1.0-hybrid gene22813-v1.0-hybrid gene23089-v1.0-hybrid gene23420-v1.0-hybrid
gene23632-v1.0-hybrid gene23649-v1.0-hybrid gene23656-v1.0-hybrid gene23684-v1.0-hybrid gene23728-v1.0-hybrid gene23777-v1.0-hybrid gene24099-v1.0-hybrid gene24161-v1.0-hybrid gene24190-v1.0-hybrid gene24324-v1.0-hybrid gene24367-v1.0-hybrid gene24403-v1.0-hybrid gene24483-v1.0-hybrid gene24493-v1.0-hybrid gene24503-v1.0-hybrid gene24577-v1.0-hybrid gene24669-v1.0-hybrid gene24779-v1.0-hybrid gene24849-v1.0-hybrid gene24857-v1.0-hybrid gene24858-v1.0-hybrid gene25100-v1.0-hybrid gene25169-v1.0-hybrid gene25170-v1.0-hybrid gene25172-v1.0-hybrid
gene25208-v1.0-hybrid gene25348-v1.0-hybrid gene25360-v1.0-hybrid gene25466-v1.0-hybrid gene25502-v1.0-hybrid gene25547-v1.0-hybrid gene25643-v1.0-hybrid gene25748-v1.0-hybrid gene25799-v1.0-hybrid gene25851-v1.0-hybrid gene25865-v1.0-hybrid gene26034-v1.0-hybrid gene26159-v1.0-hybrid gene26179-v1.0-hybrid gene26190-v1.0-hybrid gene26278-v1.0-hybrid gene26340-v1.0-hybrid gene26342-v1.0-hybrid gene26545-v1.0-hybrid gene26574-v1.0-hybrid gene26614-v1.0-hybrid gene26766-v1.0-hybrid gene26800-v1.0-hybrid gene26988-v1.0-hybrid gene27000-v1.0-hybrid
gene27006-v1.0-hybrid gene27015-v1.0-hybrid gene27068-v1.0-hybrid gene27081-v1.0-hybrid gene27082-v1.0-hybrid gene27137-v1.0-hybrid gene27150-v1.0-hybrid gene27180-v1.0-hybrid gene27325-v1.0-hybrid gene27326-v1.0-hybrid gene27417-v1.0-hybrid gene27435-v1.0-hybrid gene27529-v1.0-hybrid gene27594-v1.0-hybrid gene27630-v1.0-hybrid gene27698-v1.0-hybrid gene27794-v1.0-hybrid gene27795-v1.0-hybrid gene28042-v1.0-hybrid gene28090-v1.0-hybrid gene28157-v1.0-hybrid gene28188-v1.0-hybrid gene28189-v1.0-hybrid gene28222-v1.0-hybrid gene28319-v1.0-hybrid
gene28382-v1.0-hybrid gene28492-v1.0-hybrid gene28502-v1.0-hybrid gene28585-v1.0-hybrid gene28750-v1.0-hybrid gene28751-v1.0-hybrid gene28761-v1.0-hybrid gene28772-v1.0-hybrid gene28779-v1.0-hybrid gene28782-v1.0-hybrid gene28783-v1.0-hybrid gene28842-v1.0-hybrid gene28858-v1.0-hybrid gene28932-v1.0-hybrid gene28997-v1.0-hybrid gene29056-v1.0-hybrid gene29092-v1.0-hybrid gene29118-v1.0-hybrid gene29151-v1.0-hybrid gene29345-v1.0-hybrid gene29427-v1.0-hybrid gene29480-v1.0-hybrid gene29507-v1.0-hybrid gene29519-v1.0-hybrid gene29525-v1.0-hybrid
gene29568-v1.0-hybrid gene29664-v1.0-hybrid gene29731-v1.0-hybrid gene29782-v1.0-hybrid gene29851-v1.0-hybrid gene29880-v1.0-hybrid gene30021-v1.0-hybrid gene30091-v1.0-hybrid gene30092-v1.0-hybrid gene30139-v1.0-hybrid gene30196-v1.0-hybrid gene30200-v1.0-hybrid gene30252-v1.0-hybrid gene30264-v1.0-hybrid gene30388-v1.0-hybrid gene30392-v1.0-hybrid gene30453-v1.0-hybrid gene30460-v1.0-hybrid gene30493-v1.0-hybrid gene30587-v1.0-hybrid gene30684-v1.0-hybrid gene30869-v1.0-hybrid gene30981-v1.0-hybrid gene30985-v1.0-hybrid gene31009-v1.0-hybrid
gene31031-v1.0-hybrid gene31032-v1.0-hybrid gene31051-v1.0-hybrid gene31224-v1.0-hybrid gene31327-v1.0-hybrid gene31392-v1.0-hybrid gene31436-v1.0-hybrid gene31437-v1.0-hybrid gene31448-v1.0-hybrid gene31508-v1.0-hybrid gene31509-v1.0-hybrid gene31536-v1.0-hybrid gene31573-v1.0-hybrid gene31574-v1.0-hybrid gene31633-v1.0-hybrid gene31634-v1.0-hybrid gene31738-v1.0-hybrid gene31752-v1.0-hybrid gene31811-v1.0-hybrid gene31881-v1.0-hybrid gene31964-v1.0-hybrid gene32059-v1.0-hybrid gene32080-v1.0-hybrid gene32084-v1.0-hybrid gene32122-v1.0-hybrid
gene32126-v1.0-hybrid gene32171-v1.0-hybrid gene32237-v1.0-hybrid gene32316-v1.0-hybrid gene32332-v1.0-hybrid gene32384-v1.0-hybrid gene32500-v1.0-hybrid gene32555-v1.0-hybrid gene32571-v1.0-hybrid gene32572-v1.0-hybrid gene32638-v1.0-hybrid gene33818-v1.0-hybrid gene33819-v1.0-hybrid gene33862-v1.0-hybrid gene33949-v1.0-hybrid gene33958-v1.0-hybrid gene34005-v1.0-hybrid gene34030-v1.0-hybrid gene34079-v1.0-hybrid gene34117-v1.0-hybrid gene34122-v1.0-hybrid gene34373-v1.0-hybrid gene34545-v1.0-hybrid gene34578-v1.0-hybrid gene34858-v1.0-hybrid
gene35078-v1.0-hybrid

Regulon: gene22114-v1.0-hybrid targets
